Hexose metabolism in Streptomyces bungoensis

Class: Carbohydrate metabolism. Proteins placed by automatic annotation (unreviewed entries).

Member: aldose 1-epimerase (EC 5.1.3.3). Genes: AQJ66_12500 (A0A101T560), AQJ66_12425 (A0A101T5F9)
  alpha-D-glucose = beta-D-glucose [RHEA:10264]
